MapMan bin: Photosynthesis > photophosphorylation > chlororespiration > NADH dehydrogenase-like (NDH) complex > assembly and maintenance > assembly factor (CRR3)
Species: Musa acuminata
Database: MapMan bin assignment (PLAZA 5.0)
Identifier: 1.1.8.1.6.4
Parent bin: Photosynthesis > photophosphorylation > chlororespiration > NADH dehydrogenase-like (NDH) complex > assembly and maintenance

Genes assigned to this bin (1):
- Ma09_g21940
